Cell wall organisation > hemicellulose > heteromannan > modification and degradation > endo-beta-1,4-mannanase
Malus domestica, MapMan bin assignment (PLAZA 5.0)

Identifier: 21.2.3.2.2
Parent bin: Cell wall organisation > hemicellulose > heteromannan > modification and degradation

Genes assigned to this bin (10):
- MD02G1143700
- MD04G1176300
- MD08G1028100
- MD09G1170400
- MD09G1246900
- MD12G1190600
- MD15G1024000
- MD15G1257000
- MD17G1156500
- MD17G1239800
